Pathway: Glycerophospholipid metabolism - Romboutsia sp. CE17
KEGG pathway roc00564
Organism: Romboutsia sp. CE17 (Prokaryotes > Bacteria > Clostridia > Romboutsia)
The steps and any description are KEGG's general ones. This genome's genes are matched to them by orthology.
Class: Metabolism > Lipid metabolism

Reactions:
Phosphatidate => CDP-diacylglycerol. CTP + Phosphatidate <=> Diphosphate + CDP-diacylglycerol (R01799, EC 2.7.7.41). Catalysed by phosphatidate cytidylyltransferase: HF520_04755.
1,2-Diacyl-sn-glycerol => Phosphatidate. ATP + 1,2-Diacyl-sn-glycerol <=> ADP + Phosphatidate (R02240, EC 2.7.1.107). Catalysed by diacylglycerol kinase (ATP): HF520_03255; diacylglycerol kinase (ATP): HF520_06820.
Phosphatidylcholine => Choline phosphate + 1,2-Diacyl-sn-glycerol. Phosphatidylcholine + H2O <=> 1,2-Diacyl-sn-glycerol + Choline phosphate (R01312, EC 3.1.4.3). Catalysed by phospholipase C: HF520_11080.
sn-Glycero-3-phosphocholine => sn-Glycerol 3-phosphate + Choline. sn-Glycero-3-phosphocholine + H2O <=> Choline + sn-Glycerol 3-phosphate (R01030, EC 3.1.4.46). Catalysed by glycerophosphoryl diester phosphodiesterase: HF520_10280.
sn-Glycerol 3-phosphate <=> Glycerone phosphate. sn-Glycerol 3-phosphate + NAD+ <=> Glycerone phosphate + NADH + H+ (R00842, EC 1.1.1.94). Catalysed by glycerol-3-phosphate dehydrogenase (NAD(P)+): HF520_09960.
1-Acyl-sn-glycerol 3-phosphate => Phosphatidate. Phosphatidate + CoA <=> 1-Acyl-sn-glycerol 3-phosphate + Acyl-CoA (R02241, EC 2.3.1.51). Catalysed by 1-acyl-sn-glycerol-3-phosphate acyltransferase: HF520_05125, HF520_05670.
Glycerone phosphate => sn-Glycerol 1-phosphate. sn-Glycerol 1-phosphate + NAD+ <=> Glycerone phosphate + NADH + H+ (R05679, EC 1.1.1.261). Catalysed by glycerol-1-phosphate dehydrogenase [NAD(P)+]: HF520_08755.
Glycerone phosphate => sn-Glycerol 1-phosphate. sn-Glycerol 1-phosphate + NADP+ <=> Glycerone phosphate + NADPH + H+ (R05680, EC 1.1.1.261). Catalysed by glycerol-1-phosphate dehydrogenase [NAD(P)+]: HF520_08755.
sn-Glycerol 3-phosphate <=> Glycerone phosphate. sn-Glycerol 3-phosphate + NADP+ <=> Glycerone phosphate + NADPH + H+ (R00844, EC 1.1.1.94). Catalysed by glycerol-3-phosphate dehydrogenase (NAD(P)+): HF520_09960.
sn-Glycerol 3-phosphate <=> Glycerone phosphate. sn-Glycerol 3-phosphate + FAD <=> Glycerone phosphate + FADH2 (R00848, EC 1.1.5.3). Catalysed by glycerol-3-phosphate dehydrogenase: HF520_04915, HF520_08715.
sn-Glycerol 3-phosphate => 1-Acyl-sn-glycerol 3-phosphate. Acyl phosphate + sn-Glycerol 3-phosphate <=> 1-Acyl-sn-glycerol 3-phosphate + Orthophosphate (R12241, EC 2.3.1.275). Catalysed by acyl phosphate:glycerol-3-phosphate acyltransferase: plsY (HF520_09965).
Phosphatidylethanolamine => Ethanolamine phosphate + 1,2-Diacyl-sn-glycerol. Phosphatidylethanolamine + H2O <=> 1,2-Diacyl-sn-glycerol + Ethanolamine phosphate (R02052, EC 3.1.4.3). Catalysed by phospholipase C: HF520_11080.
sn-Glycero-3-phosphoethanolamine => Ethanolamine + sn-Glycerol 3-phosphate. sn-Glycero-3-phosphoethanolamine + H2O <=> Ethanolamine + sn-Glycerol 3-phosphate (R01470, EC 3.1.4.46). Catalysed by glycerophosphoryl diester phosphodiesterase: HF520_10280.
CDP-diacylglycerol => Phosphatidylglycerophosphate. CDP-diacylglycerol + sn-Glycerol 3-phosphate <=> CMP + Phosphatidylglycerophosphate (R01801, EC 2.7.8.5). Catalysed by CDP-diacylglycerol---glycerol-3-phosphate 3-phosphatidyltransferase: pgsA (HF520_08805).
Phosphatidylglycerol => 1,2-Diacyl-sn-glycerol + 1,2-Diacyl-sn-glycerol. Phosphatidylglycerol + H2O <=> 1,2-Diacyl-sn-glycerol + sn-Glycerol 3-phosphate (R02027, EC 3.1.4.3). Catalysed by phospholipase C: HF520_11080.
Phosphatidylglycerol => Cardiolipin. 2 Phosphatidylglycerol <=> Cardiolipin + Glycerol (R07390, EC 2.7.8.-). Catalysed by cardiolipin synthase A/B: cls (HF520_12295), cls (HF520_14475).
